Pathway: Peptidoglycan biosynthesis - Sphingopyxis alaskensis
KEGG pathway sal00550
Organism: Sphingopyxis alaskensis (Prokaryotes > Bacteria > Alphaproteobacteria > Sphingopyxis)
The steps and any description are KEGG's general ones. This genome's genes are matched to them by orthology.
Class: Metabolism > Glycan biosynthesis and metabolism

Reactions
- UDP-N-acetyl-alpha-D-glucosamine => UDP-N-acetyl-3-(1-carboxyvinyl)-D-glucosamine. Phosphoenolpyruvate + UDP-N-acetyl-alpha-D-glucosamine <=> UDP-N-acetyl-3-(1-carboxyvinyl)-D-glucosamine + Orthophosphate (R00660, EC 2.5.1.7). Catalysed by UDP-N-acetylglucosamine 1-carboxyvinyltransferase: Sala_0499.
- UDP-N-acetyl-3-(1-carboxyvinyl)-D-glucosamine => UDP-N-acetylmuramate. UDP-N-acetylmuramate + NAD+ <=> UDP-N-acetyl-3-(1-carboxyvinyl)-D-glucosamine + NADH + H+ (R03191, EC 1.3.1.98). Catalysed by UDP-N-acetylmuramate dehydrogenase: Sala_1879.
- UDP-N-acetylmuramate => UDP-N-acetylmuramoyl-L-alanine. ATP + UDP-N-acetylmuramate + L-Alanine <=> ADP + Orthophosphate + UDP-N-acetylmuramoyl-L-alanine (R03193, EC 6.3.2.8). Catalysed by UDP-N-acetylmuramate--alanine ligase: Sala_1880, Sala_1899.
- UDP-N-acetylmuramoyl-L-alanine => UDP-N-acetylmuramoyl-L-alanyl-D-glutamate. ATP + UDP-N-acetylmuramoyl-L-alanine + D-Glutamate <=> ADP + Orthophosphate + UDP-N-acetylmuramoyl-L-alanyl-D-glutamate (R02783, EC 6.3.2.9). Catalysed by UDP-N-acetylmuramoylalanine--D-glutamate ligase: Sala_1883.
- UDP-N-acetylmuramoyl-L-alanyl-gamma-D-glutamyl-L-lysine + D-Alanyl-D-alanine => UDPMurNAc(oyl-L-Ala-D-gamma-Glu-L-Lys-D-Ala-D-Ala). ATP + UDP-N-acetylmuramoyl-L-alanyl-gamma-D-glutamyl-L-lysine + D-Alanyl-D-alanine <=> ADP + Orthophosphate + UDPMurNAc(oyl-L-Ala-D-gamma-Glu-L-Lys-D-Ala-D-Ala) (R04573, EC 6.3.2.10). Catalysed by UDP-N-acetylmuramoyl-tripeptide--D-alanyl-D-alanine ligase: Sala_1885.
- UDPMurNAc(oyl-L-Ala-D-gamma-Glu-L-Lys-D-Ala-D-Ala) + di-trans,poly-cis-Undecaprenyl phosphate => MurAc(oyl-L-Ala-D-gamma-Glu-L-Lys-D-Ala-D-Ala)-diphospho-undecaprenol. UDPMurNAc(oyl-L-Ala-D-gamma-Glu-L-Lys-D-Ala-D-Ala) + di-trans,poly-cis-Undecaprenyl phosphate <=> UMP + MurAc(oyl-L-Ala-D-gamma-Glu-L-Lys-D-Ala-D-Ala)-diphospho-undecaprenol (R05629, EC 2.7.8.13). Catalysed by phospho-N-acetylmuramoyl-pentapeptide-transferase: Sala_1884.
- MurAc(oyl-L-Ala-D-gamma-Glu-L-Lys-D-Ala-D-Ala)-diphospho-undecaprenol => Undecaprenyl-diphospho-N-acetylmuramoyl-(N-acetylglucosamine)-L-alanyl-gamma-D-glutamyl-L-lysyl-D-alanyl-D-alanine. MurAc(oyl-L-Ala-D-gamma-Glu-L-Lys-D-Ala-D-Ala)-diphospho-undecaprenol + UDP-N-acetyl-alpha-D-glucosamine <=> Undecaprenyl-diphospho-N-acetylmuramoyl-(N-acetylglucosamine)-L-alanyl-gamma-D-glutamyl-L-lysyl-D-alanyl-D-alanine + UDP (R05662, EC 2.4.1.227). Catalysed by UDP-N-acetylglucosamine--N-acetylmuramyl-(pentapeptide) pyrophosphoryl-undecaprenol N-acetylglucosamine transferase: Sala_1881.
- UDP-N-acetylmuramoyl-L-alanyl-D-glutamate => UDP-N-acetylmuramoyl-L-alanyl-gamma-D-glutamyl-meso-2,6-diaminopimelate. ATP + UDP-N-acetylmuramoyl-L-alanyl-D-glutamate + meso-2,6-Diaminoheptanedioate <=> ADP + Orthophosphate + UDP-N-acetylmuramoyl-L-alanyl-gamma-D-glutamyl-meso-2,6-diaminopimelate (R02788, EC 6.3.2.13). Catalysed by UDP-N-acetylmuramoyl-L-alanyl-D-glutamate--2,6-diaminopimelate ligase: Sala_1886.
- UDP-N-acetylmuramoyl-L-alanyl-gamma-D-glutamyl-meso-2,6-diaminopimelate + D-Alanyl-D-alanine => UDP-N-acetylmuramoyl-L-alanyl-D-glutamyl-6-carboxy-L-lysyl-D-alanyl-D-alanine. ATP + UDP-N-acetylmuramoyl-L-alanyl-gamma-D-glutamyl-meso-2,6-diaminopimelate + D-Alanyl-D-alanine <=> ADP + Orthophosphate + UDP-N-acetylmuramoyl-L-alanyl-D-glutamyl-6-carboxy-L-lysyl-D-alanyl-D-alanine (R04617, EC 6.3.2.10). Catalysed by UDP-N-acetylmuramoyl-tripeptide--D-alanyl-D-alanine ligase: Sala_1885.
- UDP-N-acetylmuramoyl-L-alanyl-D-glutamyl-6-carboxy-L-lysyl-D-alanyl-D-alanine + di-trans,poly-cis-Undecaprenyl phosphate => Undecaprenyl-diphospho-N-acetylmuramoyl-L-alanyl-D-glutamyl-meso-2,6-diaminopimeloyl-D-alanyl-D-alanine. UDP-N-acetylmuramoyl-L-alanyl-D-glutamyl-6-carboxy-L-lysyl-D-alanyl-D-alanine + di-trans,poly-cis-Undecaprenyl phosphate <=> UMP + Undecaprenyl-diphospho-N-acetylmuramoyl-L-alanyl-D-glutamyl-meso-2,6-diaminopimeloyl-D-alanyl-D-alanine (R05630, EC 2.7.8.13). Catalysed by phospho-N-acetylmuramoyl-pentapeptide-transferase: Sala_1884.
- Undecaprenyl-diphospho-N-acetylmuramoyl-L-alanyl-D-glutamyl-meso-2,6-diaminopimeloyl-D-alanyl-D-alanine => Undecaprenyl-diphospho-N-acetylmuramoyl-(N-acetylglucosamine)-L-alanyl-D-glutamyl-meso-2,6-diaminopimeloyl-D-alanyl-D-alanine. Undecaprenyl-diphospho-N-acetylmuramoyl-L-alanyl-D-glutamyl-meso-2,6-diaminopimeloyl-D-alanyl-D-alanine + UDP-N-acetyl-alpha-D-glucosamine <=> Undecaprenyl-diphospho-N-acetylmuramoyl-(N-acetylglucosamine)-L-alanyl-D-glutamyl-meso-2,6-diaminopimeloyl-D-alanyl-D-alanine + UDP (R05032, EC 2.4.1.227). Catalysed by UDP-N-acetylglucosamine--N-acetylmuramyl-(pentapeptide) pyrophosphoryl-undecaprenol N-acetylglucosamine transferase: Sala_1881.
- UDP-N-acetyl-3-(1-carboxyvinyl)-D-glucosamine => UDP-N-acetylmuramate. UDP-N-acetylmuramate + NADP+ <=> UDP-N-acetyl-3-(1-carboxyvinyl)-D-glucosamine + NADPH + H+ (R03192, EC 1.3.1.98). Catalysed by UDP-N-acetylmuramate dehydrogenase: Sala_1879.
- D-Alanine <=> D-Alanyl-D-alanine. ATP + 2 D-Alanine <=> ADP + Orthophosphate + D-Alanyl-D-alanine (R01150, EC 6.3.2.4). Catalysed by D-alanine-D-alanine ligase: Sala_1878.
- trans,trans-Farnesyl diphosphate => di-trans,poly-cis-Undecaprenyl diphosphate. trans,trans-Farnesyl diphosphate + 8 Isopentenyl diphosphate <=> di-trans,poly-cis-Undecaprenyl diphosphate + 8 Diphosphate (R06447, EC 2.5.1.31). Catalysed by undecaprenyl diphosphate synthase: Sala_1956.
- di-trans,poly-cis-Undecaprenyl diphosphate => di-trans,poly-cis-Undecaprenyl phosphate. di-trans,poly-cis-Undecaprenyl diphosphate + H2O <=> di-trans,poly-cis-Undecaprenyl phosphate + Orthophosphate (R05627, EC 3.6.1.27). Catalysed by undecaprenyl-diphosphatase: Sala_2137.

Other genes on the map
- Sala_1747: Monofunctional biosynthetic peptidoglycan transglycosylase [K03814; EC 2.4.99.28]
- Sala_3176: glycosyl transferase, family 51 [K05366; EC 2.4.99.28, 3.4.16.4]
- Sala_2976: Penicillin-binding protein 1A [K05366; EC 2.4.99.28, 3.4.16.4]
- Sala_1453: Penicillin-binding protein 1A [K05366; EC 2.4.99.28, 3.4.16.4]
- Sala_2383: Penicillin-binding protein 1C [K05367; EC 2.4.99.28]
- Sala_1630: peptidoglycan glycosyltransferase [K05515; EC 3.4.16.4]
- Sala_1887: Peptidoglycan glycosyltransferase [K03587; EC 3.4.16.4]
- Sala_1256: Serine-type D-Ala-D-Ala carboxypeptidase [K07258; EC 3.4.16.4]
